L-methionine biosynthesis via salvage pathway in Viridibacillus arvi

Class: Amino-acid biosynthesis. Proteins placed by automatic annotation (unreviewed entries).

Sub-pathway: S-methyl-5-thio-alpha-D-ribose 1-phosphate from S-methyl-5'-thioadenosine (hydrolase route)
Step 1 of 2: adenosylhomocysteine nucleosidase (EC 3.2.2.9); methylthioadenosine nucleosidase (EC 3.2.2.16). Genes: mtnN (AMD00_07585, A0A0M0LMX6)
  S-methyl-5'-thioadenosine + H2O = 5-(methylsulfanyl)-D-ribose + adenine [RHEA:13617]
  S-adenosyl-L-homocysteine + H2O = S-(5-deoxy-D-ribos-5-yl)-L-homocysteine + adenine [RHEA:17805]
  5'-deoxyadenosine + H2O = 5-deoxy-D-ribose + adenine [RHEA:29859]
